Pyrimidine metabolism in Podospora anserina (strain S / ATCC MYA-4624 / DSM 980 / FGSC 10383)
Subsystem of Path2Models BMID000000141072, a genome-scale metabolic model of Podospora anserina (strain S / ATCC MYA-4624 / DSM 980 / FGSC 10383). It holds 60 reactions and 64 genes.
The model assigns no subsystems; reactions are grouped by the KEGG pathway of their KEGG reaction, so a group may be only a fragment of its pathway. Arrows are two-way because the pipeline did not curate directions.

reaction | equation | compartment | EC | gene rule | PMID
2'-Deoxyuridine 5'-diphosphate:oxidized-thioredoxin 2'-oxidoreductase | thioredoxin + UDP <-> thioredoxin disulfide + H2O + dUDP | intracellular | 1.17.4.1 | PODANS_7_11090 [PODANSg5513] or PODANS_6_4460 [PODANSg6979] | -
dUTP:uridine 5'-phosphotransferase | 2 H(+) + dUDP + UMP(2-) <-> uridine + dUTP(3-) | intracellular | 2.7.1.48 | PODANS_1_24190 [PODANSg3779] | -
dUTP:cytidine 5'-phosphotransferase | 2 H(+) + CMP + dUDP <-> cytidine + dUTP(3-) | intracellular | 2.7.1.48 | PODANS_1_24190 [PODANSg3779] | -
ATP:cytidine 5'-phosphotransferase | H(+) + CMP + ADP <-> ATP + cytidine | intracellular | 2.7.1.-, 2.7.1.48, 2.7.1.76 | PODANS_1_24190 [PODANSg3779] | -
UTP:cytidine 5'-phosphotransferase | 2 H(+) + UDP + CMP <-> UTP (3-) + cytidine | intracellular | 2.7.1.48 | PODANS_1_24190 [PODANSg3779] | -
GTP:cytidine 5'-phosphotransferase | H(+) + cytidine + GTP <-> H(+) + GDP(2-) + CMP | intracellular | 2.7.1.-, 2.7.1.48 | PODANS_1_24190 [PODANSg3779] | -
GTP:uridine 5'-phosphotransferase | H(+) + uridine + GTP <-> H(+) + GDP(2-) + UMP(2-) | intracellular | 2.7.1.48 | PODANS_1_24190 [PODANSg3779] | -
ATP:UMP phosphotransferase | UDP + ADP <-> ATP + UMP(2-) | intracellular | 2.7.4.14, 2.7.4.22, 2.7.4.25, 2.7.4.4 | PODANS_1_7950 [PODANSg10067] | -
UMP:diphosphate phospho-alpha-D-ribosyltransferase | uracil + 5-phosphoribosyl diphosphate <-> diphosphate(3-) + UMP(2-) | intracellular | 2.4.2.9 | PODANS_7_6520 [PODANSg5043] or PODANS_2_5270 [PODANSg8330] | -
Orotidine-5'-phosphate:diphosphate phospho-alpha-D-ribosyl-transferase | orotate + 5-phosphoribosyl diphosphate <-> diphosphate(3-) + orotidine 5'-phosphate(3-) | intracellular | 2.4.2.10 | PODANS_3_4280 [PODANSg6248] or PODANS_6_4240 [PODANSg6957] | -
orotidine-5'-phosphate carboxy-lyase (UMP-forming) | H(+) + orotidine 5'-phosphate(3-) <-> CO(2) + UMP(2-) | intracellular | 4.1.1.23 | PODANS_6_4240 [PODANSg6957] | -
ATP:uridine 5'-phosphotransferase | H(+) + ADP + UMP(2-) <-> uridine + ATP | intracellular | 2.7.1.48 | PODANS_1_24190 [PODANSg3779] | -
UTP:uridine 5'-phosphotransferase | 2 H(+) + UDP + UMP(2-) <-> UTP (3-) + uridine | intracellular | 2.7.1.48 | PODANS_1_24190 [PODANSg3779] | -
ITP:uridine 5'-phosphotransferase | 2 H(+) + UMP(2-) + IDP <-> uridine + ITP(3-) | intracellular | 2.7.1.48 | PODANS_1_24190 [PODANSg3779] | -
ITP:cytidine 5'-phosphotransferase | 2 H(+) + CMP + IDP <-> cytidine + ITP(3-) | intracellular | 2.7.1.48 | PODANS_1_24190 [PODANSg3779] | -
dATP:cytidine 5'-phosphotransferase | H(+) + CMP + dADP <-> dATP + cytidine | intracellular | 2.7.1.48 | PODANS_1_24190 [PODANSg3779] | -
dGTP:cytidine 5'-phosphotransferase | 2 H(+) + CMP + dGDP <-> cytidine + dGTP(3-) | intracellular | 2.7.1.48 | PODANS_1_24190 [PODANSg3779] | -
dTTP:cytidine 5'-phosphotransferase | 2 H(+) + dTDP + CMP <-> cytidine + dTTP(3-) | intracellular | 2.7.1.48 | PODANS_1_24190 [PODANSg3779] | -
dCTP:cytidine 5'-phosphotransferase | 2 H(+) + CMP + dCDP <-> cytidine + dCTP(3-) | intracellular | 2.7.1.48 | PODANS_1_24190 [PODANSg3779] | -
Cytidine-5'-monophosphate phosphohydrolase | H2O + CMP <-> cytidine + phosphate | intracellular | 3.1.3.1, 3.1.3.2, 3.1.3.5 | PODANS_6_11250 [PODANSg3831] | -
Cytidine aminohydrolase | H(+) + H2O + cytidine <-> NH4(+) + uridine | intracellular | 3.5.4.5 | PODANS_1_9370 [PODANSg5633] | -
UTP:ammonia ligase (ADP-forming) | 2 H(+) + CTP(3-) + ADP + phosphate <-> UTP (3-) + NH4(+) + ATP | intracellular | 6.3.4.2 | PODANS_3_4610 [PODANSg6284] | -
dCMP aminohydrolase | H(+) + H2O + dCMP(2-) <-> NH4(+) + dUMP | intracellular | 3.5.4.12, 3.5.4.14 | PODANS_2_1760 [PODANSg7964] | -
dUTP nucleotidohydrolase | H2O + dUTP(3-) <-> H(+) + diphosphate(3-) + dUMP | intracellular | 3.6.1.19, 3.6.1.23 | PODANS_1_10900 [PODANSg5788] or PODANS_2_5430 [PODANSg8345] | -
ATP:dUMP phosphotransferase | dUDP + ADP <-> dUMP + ATP | intracellular | 2.7.4.14, 2.7.4.22, 2.7.4.25, 2.7.4.4, 2.7.4.9, 2.7.4.- | PODANS_0_990 [PODANSg156] | -
5,10-Methylenetetrahydrofolate:dUMP C-methyltransferase | (6R)-5,10-methylenetetrahydrofolate + dUMP <-> dTMP + dihydrofolate(2-) | intracellular | 2.1.1.45 | PODANS_5_1760 [PODANSg1170] | -
ATP:dTMP phosphotransferase | dTDP + ADP <-> dTMP + ATP | intracellular | 2.7.4.12, 2.7.4.9 | PODANS_0_990 [PODANSg156] | -
Thymidylate 5'-phosphohydrolase | H2O + dTMP <-> thymidine + phosphate | intracellular | 3.1.3.35, 3.1.3.5 | PODANS_6_11250 [PODANSg3831] | -
UTP:RNA uridylyltransferase | diphosphate(3-) + A 3'-phosphopolynucleotide <-> UTP (3-) + A 3'-phosphopolynucleotide | intracellular | 2.7.7.48, 2.7.7.52, 2.7.7.6 | PODANS_1_2560 [PODANSg09500] or PODANS_1_2650 [PODANSg09509] or PODANS_1_4910 [PODANSg09742] or PODANS_1_8070 [PODANSg10079] or PODANS_1_8610 [PODANSg10139] or PODANS_1_14130 [PODANSg2139] or PODANS_2_13890 [PODANSg230] or PODANS_1_15160 [PODANSg3985] or PODANS_1_16720 [PODANSg4151] or PODANS_1_16825 [PODANSg4162] or PODANS_7_3840 [PODANSg4664] or PODANS_7_8179 [PODANSg5212] or PODANS_7_9640 [PODANSg5368] or PODANS_7_9740 [PODANSg5379] or PODANS_3_2340 [PODANSg6034] or PODANS_3_3870 [PODANSg6207] or PODANS_3_4690 [PODANSg6293] or PODANS_3_7790 [PODANSg6619] or PODANS_3_9390 [PODANSg6784] or PODANS_6_4740 [PODANSg7009] or PODANS_6_5360 [PODANSg7069] or PODANS_6_2130 [PODANSg7324] or PODANS_6_7080 [PODANSg7659] or PODANS_4_1700 [PODANSg804] or PODANS_4_2310 [PODANSg898] | -
CTP:RNA cytidylyltransferase (DNA-directed) | A 3'-phosphopolynucleotide + CTP(3-) <-> diphosphate(3-) + A 3'-phosphopolynucleotide | intracellular | 2.7.7.48, 2.7.7.6 | PODANS_1_2560 [PODANSg09500] or PODANS_1_2650 [PODANSg09509] or PODANS_1_4910 [PODANSg09742] or PODANS_1_8070 [PODANSg10079] or PODANS_1_8610 [PODANSg10139] or PODANS_1_14130 [PODANSg2139] or PODANS_2_13890 [PODANSg230] or PODANS_1_15160 [PODANSg3985] or PODANS_1_16720 [PODANSg4151] or PODANS_1_16825 [PODANSg4162] or PODANS_7_3840 [PODANSg4664] or PODANS_7_8179 [PODANSg5212] or PODANS_7_9640 [PODANSg5368] or PODANS_7_9740 [PODANSg5379] or PODANS_3_2340 [PODANSg6034] or PODANS_3_3870 [PODANSg6207] or PODANS_3_4690 [PODANSg6293] or PODANS_3_7790 [PODANSg6619] or PODANS_3_9390 [PODANSg6784] or PODANS_6_4740 [PODANSg7009] or PODANS_6_5360 [PODANSg7069] or PODANS_6_2130 [PODANSg7324] or PODANS_6_7080 [PODANSg7659] or PODANS_4_1700 [PODANSg804] or PODANS_4_2310 [PODANSg898] | -
Deoxycytidine triphosphate:DNA deoxynucleotidyltransferase (DNA-directed) | diphosphate(3-) + DNA <-> dCTP(3-) + DNA | intracellular | 2.7.7.7 | PODANS_5_9350 [PODANSg1776] or PODANS_5_3400 [PODANSg1900] or PODANS_7_10950 [PODANSg5499] or PODANS_3_5790 [PODANSg6413] or PODANS_6_1245 [PODANSg7421] or PODANS_2_540 [PODANSg7839] or PODANS_2_3920 [PODANSg8185] or PODANS_2_5850 [PODANSg8393] or PODANS_2_6420 [PODANSg8457] or PODANS_2_10460 [PODANSg8902] or PODANS_1_20650 [PODANSg033] or PODANS_7_7570 [PODANSg5151] | -
dCTP:uridine 5'-phosphotransferase | 2 H(+) + dCDP + UMP(2-) <-> uridine + dCTP(3-) | intracellular | 2.7.1.48 | PODANS_1_24190 [PODANSg3779] | -
ATP:dCDP phosphotransferase | H(+) + ATP + dCDP <-> dCTP(3-) + ADP | intracellular | 2.7.4.6 | PODANS_2_9020 [PODANSg8746] | -
dATP:uridine 5'-phosphotransferase | H(+) + dADP + UMP(2-) <-> dATP + uridine | intracellular | 2.7.1.48 | PODANS_1_24190 [PODANSg3779] | -
dGTP:uridine 5'-phosphotransferase | 2 H(+) + dGDP + UMP(2-) <-> uridine + dGTP(3-) | intracellular | 2.7.1.48 | PODANS_1_24190 [PODANSg3779] | -
dTTP:uridine 5'-phosphotransferase | 2 H(+) + dTDP + UMP(2-) <-> uridine + dTTP(3-) | intracellular | 2.7.1.48 | PODANS_1_24190 [PODANSg3779] | -
deoxythymidine triphosphate:DNA deoxynucleotidyltransferase (DNA-directed) | diphosphate(3-) + DNA <-> dTTP(3-) + DNA | intracellular | 2.7.7.7 | PODANS_5_9350 [PODANSg1776] or PODANS_5_3400 [PODANSg1900] or PODANS_7_10950 [PODANSg5499] or PODANS_3_5790 [PODANSg6413] or PODANS_6_1245 [PODANSg7421] or PODANS_2_540 [PODANSg7839] or PODANS_2_3920 [PODANSg8185] or PODANS_2_5850 [PODANSg8393] or PODANS_2_6420 [PODANSg8457] or PODANS_2_10460 [PODANSg8902] or PODANS_1_20650 [PODANSg033] or PODANS_7_7570 [PODANSg5151] | -
ATP:dTDP phosphotransferase | H(+) + dTDP + ATP <-> dTTP(3-) + ADP | intracellular | 2.7.4.6 | PODANS_2_9020 [PODANSg8746] | -
Uridine 5'-monophosphate phosphohydrolase | H2O + UMP(2-) <-> uridine + phosphate | intracellular | 3.1.3.1, 3.1.3.2, 3.1.3.25, 3.1.3.31, 3.1.3.5, 3.1.4.16 | PODANS_6_11250 [PODANSg3831] | -
Uridine ribohydrolase | H2O + uridine <-> uracil + beta-D-ribose | intracellular | 3.2.2.3 | PODANS_1_10270 [PODANSg5725] | -
uracil hydro-lyase (adding D-ribose 5-phosphate;pseudouridine-5'-phosphate-forming) | H2O + pseudouridine 5'-phosphate(2-) <-> uracil + D-ribose 5-phosphate | intracellular | 3.2.-.-, 4.2.1.70 | PODANS_1_7770 [PODANSg10048] | -
Uridine triphosphate pyrophosphohydrolase | H(+) + diphosphate(3-) + UMP(2-) <-> UTP (3-) + H2O | intracellular | 3.1.3.31, 3.1.4.1, 3.6.1.19, 3.6.1.23, 3.6.1.8, 3.6.1.9 | PODANS_2_5430 [PODANSg8345] | -
ATP:UDP phosphotransferase | H(+) + UDP + ATP <-> UTP (3-) + ADP | intracellular | 2.7.4.6 | PODANS_2_9020 [PODANSg8746] | -
UTP:L-glutamine amido-ligase (ADP-forming) | 2 H(+) + CTP(3-) + ADP + L-glutamate + phosphate <-> UTP (3-) + H2O + ATP + L-glutamine zwitterion | intracellular | 6.3.4.2 | PODANS_3_4610 [PODANSg6284] | -
hydrogen-carbonate:L-glutamine amido-ligase (ADP-forming, carbamate-phosphorylating) | H2O + 2 ATP + L-glutamine zwitterion + bicarbonate <-> 2 H(+) + carbamoyl phosphate(2-) + 2 ADP + L-glutamate + phosphate | intracellular | 6.3.5.5 | PODANS_1_13140 [PODANSg2038] or PODANS_6_6090 [PODANSg7146] or PODANS_6_6100 [PODANSg7147] or PODANS_6_1640 [PODANSg7379] | -
carbamoyl-phosphate:L-aspartate carbamoyltransferase | H(+) + N-carbamoyl-L-aspartate(2-) + phosphate <-> carbamoyl phosphate(2-) + L-aspartate(1-) | intracellular | 2.1.3.2 | PODANS_6_6100 [PODANSg7147] | -
Deoxycytidine aminohydrolase | H(+) + H2O + 2'-deoxycytidine <-> NH4(+) + 2'-deoxyuridine | intracellular | 3.5.4.14, 3.5.4.5 | PODANS_1_9370 [PODANSg5633] | -
ATP:dUDP phosphotransferase | H(+) + ATP + dUDP <-> dUTP(3-) + ADP | intracellular | 2.7.4.6 | PODANS_2_9020 [PODANSg8746] | -
2'-Deoxycytidine diphosphate:oxidized-thioredoxin 2'-oxidoreductase | thioredoxin + CDP <-> thioredoxin disulfide + H2O + dCDP | intracellular | 1.17.4.1 | PODANS_7_11090 [PODANSg5513] or PODANS_6_4460 [PODANSg6979] | -
ATP:dCMP phosphotransferase | dCDP + ADP <-> dCMP(2-) + ATP | intracellular | 2.7.4.14, 2.7.4.25, 2.7.4.- | PODANS_1_7950 [PODANSg10067] | -
2'-Deoxycytidine 5'-monophosphate phosphohydrolase | H2O + dCMP(2-) <-> 2'-deoxycytidine + phosphate | intracellular | 3.1.3.-, 3.1.3.5 | PODANS_6_11250 [PODANSg3831] | -
dCDP nucleotidohydrolase | H2O + dCDP <-> H(+) + dCMP(2-) + phosphate | intracellular | 3.6.1.12, 3.6.1.15, 3.6.1.19, 3.6.1.6, 3.6.1.9 | PODANS_1_7950 [PODANSg10067] | -
(S)-dihydroorotate:fumarate oxidoreductase | orotate + succinate(2-) <-> (S)-dihydroorotate + fumarate(2-) | intracellular | 1.3.98.1 | PODANS_6_7920 [PODANSg7756] or PODANS_2_10010 [PODANSg8855] | -
(S)-dihydroorotate amidohydrolase | H2O + (S)-dihydroorotate <-> H(+) + N-carbamoyl-L-aspartate(2-) | intracellular | 3.5.2.3 | PODANS_2_12880 [PODANSg9152] | -
(S)-dihydroorotate:quinone oxidoreductase | orotate + a quinol <-> a quinone + (S)-dihydroorotate | intracellular | 1.3.5.2 | PODANS_6_7920 [PODANSg7756] or PODANS_2_10010 [PODANSg8855] | -
(S)-dihydroorotate:NAD+ oxidoreductase | H(+) + NADH(2-) + orotate <-> (S)-dihydroorotate + NAD(+) | intracellular | 1.3.1.14, 1.3.3.2, 1.3.99.11 | PODANS_6_7920 [PODANSg7756] or PODANS_2_10010 [PODANSg8855] | -
ATP:CDP phosphotransferase | H(+) + CDP + ATP <-> CTP(3-) + ADP | intracellular | 2.7.4.3, 2.7.4.6 | PODANS_2_9020 [PODANSg8746] | -
ATP:CMP phosphotransferase | CDP + ADP <-> ATP + CMP | intracellular | 2.7.4.14, 2.7.4.25, 2.7.4.3 | PODANS_1_7950 [PODANSg10067] | -
ATP:pseudouridine 5'-phosphotransferase | H(+) + pseudouridine 5'-phosphate(2-) + ADP <-> ATP + pseudouridine | intracellular | 2.7.1.83 | PODANS_1_7770 [PODANSg10048] | -
3-hydroxypropionate:NADP+ oxidoreductase | H(+) + 3-oxopropanoate + NADPH <-> NADP(+) + 3-hydroxypropanoate | intracellular | 1.1.1.-, 1.1.1.298 | PODANS_6_2210 [PODANSg7316] | -